MapMan bin: Multi-process regulation > circadian clock system > evening element regulation > transcriptional co-activator (LNK)
Species: Utricularia gibba
Database: MapMan bin assignment (PLAZA 5.0)
Identifier: 27.1.6.1
Parent bin: Multi-process regulation > circadian clock system > evening element regulation

Genes assigned to this bin (6):
unitig_26.g8818, unitig_26.g9606, unitig_749.g13481, unitig_749.g13482, unitig_749.g14155, unitig_8.g3485
